Organism: Gossypium arboreum
Source: PlantGSEA

Genes (26):
- Cotton_A_02475
- Cotton_A_06395
- Cotton_A_07680
- Cotton_A_11639
- Cotton_A_11640
- Cotton_A_11642
- Cotton_A_12909
- Cotton_A_13288
- Cotton_A_13983
- Cotton_A_14308
- Cotton_A_16425
- Cotton_A_18250
- Cotton_A_19991
- Cotton_A_20026
- Cotton_A_20863
- Cotton_A_24731
- Cotton_A_25973
- Cotton_A_25989
- Cotton_A_27308
- Cotton_A_27830
- Cotton_A_29022
- Cotton_A_30468
- Cotton_A_34155
- Cotton_A_38144
- Cotton_A_38233
- Cotton_A_38860

Gene list: PHAGOSOME
ko04145 Phagosome
